Biotin biosynthesis in Gracilibacillus dipsosauri

Class: Cofactor biosynthesis. Proteins placed by automatic annotation (unreviewed entries).

Sub-pathway: biotin from 7,8-diaminononanoate
Step 2 of 2: biotin synthase (EC 2.8.1.6). Genes: bioB (DLJ74_19565, A0A317KY87)
  (4R,5S)-dethiobiotin + (sulfur carrier)-SH + 2 reduced [2Fe-2S]-[ferredoxin] + 2 S-adenosyl-L-methionine = (sulfur carrier)-H + biotin + 2 5'-deoxyadenosine + 2 L-methionine + 2 oxidized [2Fe-2S]-[ferredoxin] [RHEA:22060]
